L-threonine biosynthesis in Leptospira koniambonensis

Class: Amino-acid biosynthesis. Proteins placed by automatic annotation (unreviewed entries).

Sub-pathway: L-threonine from L-aspartate
Step 1 of 5: aspartate kinase (EC 2.7.2.4). Genes: EHQ52_04890 (A0A4V6QLT4)
  L-aspartate + ATP = 4-phospho-L-aspartate + ADP [RHEA:23776]
Step 3 of 5: homoserine dehydrogenase (EC 1.1.1.3). Genes: EHQ52_06030 (A0A4V3JN91)
  L-homoserine + NADP(+) = L-aspartate 4-semialdehyde + NADPH + H(+) [RHEA:15761]
Step 4 of 5: homoserine kinase (EC 2.7.1.39). Genes: thrB (EHQ52_01045, A0A4R9JC29)
  L-homoserine + ATP = O-phospho-L-homoserine + ADP + H(+) [RHEA:13985]

Not placed at a step:
Other members. Genes: asd (EHQ52_16710, A0A4R9J3G0)
